Gut microbiome atlas model msp_0192: Valine, leucine and isoleucine degradation
Organism: unclassified Oscillospiraceae (metagenomic species pangenome msp_0192)
25 reactions.
The model file names no subsystems; reactions are grouped by the subsystem or pathway that their identifiers have in BiGG, VMH, KEGG or MetaCyc, so a group may be only a fragment of its pathway.

reaction | equation | compartment | EC | gene rule | PMID
Propanoyl-CoA:carbon-dioxide ligase (ADP-forming) | ATP + Propionyl-CoA + H2CO3 → ADP + Phosphate + H+ + D-methylmalonyl-CoA | cytosol | 6.4.1.3 | - | -
(R)-2-Methyl-3-oxopropanoyl-CoA 2-epimerase | L-methylmalonyl-CoA ⇌ D-methylmalonyl-CoA | cytosol | 5.1.99.1 | - | -
(S)-3-Hydroxy-3-methylglutaryl-CoA hydro-lyase | HMG-CoA ⇌ H2O + 3-Methylglutaconyl-CoA | cytosol | 4.2.1.18 | - | -
L-Isoleucine:2-oxoglutarate aminotransferase | 2-Oxoglutarate + L-Isoleucine ⇌ L-Glutamate + 3MOP | cytosol | 2.6.1.42 | - | -
L-Leucine:2-oxoglutarate aminotransferase | 2-Oxoglutarate + L-Leucine ⇌ L-Glutamate + 4MOP | cytosol | 2.6.1.42, 2.6.1.6, 2.6.1.67 | - | -
L-Valine:2-oxoglutarate aminotransferase | 2-Oxoglutarate + L-Valine ⇌ L-Glutamate + 3-Methyl-2-oxobutanoate | cytosol | 2.6.1.42, 2.6.1.6 | - | -
L-Valine:NAD+ oxidoreductase(deaminating) | NADH + NH3 + H+ + 3-Methyl-2-oxobutanoate → H2O + NAD + L-Valine | cytosol | 1.4.1.9 | - | -
rxn07430 | TPP + H+ + 3-Methyl-2-oxobutanoate → CO2 + 2-Methyl-1-hydroxypropyl-TPP | cytosol | 1.2.4.4 | - | -
rxn07431 | Lipoamide + 2-Methyl-1-hydroxypropyl-TPP → TPP + S-(2-Methylpropionyl)-dihydrolipoamide | cytosol | 1.2.4.4 | - | -
rxn07432 | TPP + H+ + 4MOP → CO2 + 3-Methyl-1-hydroxybutyl-TPP | cytosol | 1.2.4.4 | - | -
rxn07433 | Lipoamide + 3-Methyl-1-hydroxybutyl-TPP → TPP + S-(3-Methylbutanoyl)-dihydrolipoamide-E | cytosol | 1.2.4.4 | - | -
rxn07434 | TPP + H+ + 3MOP → CO2 + 2-Methyl-1-hydroxybutyl-TPP | cytosol | 1.2.4.4 | - | -
rxn07435 | Lipoamide + 2-Methyl-1-hydroxybutyl-TPP → TPP + S-(2-Methylbutanoyl)-dihydrolipoamide-E | cytosol | 1.2.4.4 | - | -
(S)-2-methylbutanoyl-CoA:enzyme N6-(dihydrolipoyl)lysine | Dihydrolipoamide + 2-Methylbutyryl-CoA ⇌ CoA + S-(2-Methylbutanoyl)-dihydrolipoamide-E | cytosol | 2.3.1.168 | - | -
3-methylbutanoyl-CoA:enzyme N6-(dihydrolipoyl)lysine | Dihydrolipoamide + Isovaleryl-CoA ⇌ CoA + S-(3-Methylbutanoyl)-dihydrolipoamide-E | cytosol | 2.3.1.168 | - | -
2-methylpropanoyl-CoA:enzyme N6-(dihydrolipoyl)lysine | Dihydrolipoamide + Isobutyryl-CoA ⇌ CoA + S-(2-Methylpropionyl)-dihydrolipoamide | cytosol | 2.3.1.168 | - | -
3-methyl-2-oxobutanoate:ferredoxin oxidoreductase(decarboxylating | CoA + 3-Methyl-2-oxobutanoate + 2 Oxidizedferredoxin ⇌ CO2 + H+ + Isobutyryl-CoA + 2 Reducedferredoxin | cytosol | 1.2.7.7 | - | -
(S)-3-methyl-2-oxopentanoate:ferredoxin oxidoreductase(decarboxylating | CoA + 3MOP + 2 Oxidizedferredoxin ⇌ CO2 + H+ + 2-Methylbutyryl-CoA + 2 Reducedferredoxin | cytosol | 1.2.7.7 | - | -
4-methyl-2-oxopentanoate:ferredoxin oxidoreductase (decarboxylating | CoA + 4MOP + 2 Oxidizedferredoxin ⇌ CO2 + H+ + Isovaleryl-CoA + 2 Reducedferredoxin | cytosol | 1.2.7.7 | - | -
L-leucine:NAD+ oxidoreductase(deaminating) | NADH + NH3 + H+ + 4MOP → H2O + NAD + L-Leucine | cytosol | 1.4.1.9 | - | -
(S)-Methylmalonate semialdehyde:NAD+ oxidoreductase | H2O + NAD + 3-Oxo-2-methylpropanoate → NADH + 2 H+ + Methylmalonate | cytosol | 1.2.1.3 | - | -
(3R)-beta-Leucine:NAD+ oxidoreductase(deaminating) | NADH + NH3 + H+ + beta-Ketoisocaproate → H2O + NAD + L-beta-Leucine | cytosol | 1.4.1.9 | - | -
3-Hydroxyisopentyl-CoA hydro-lyase | 3-Hydroxyisovaleryl-CoA → H2O + Dimethylacryloyl-CoA | cytosol | 4.2.1.17 | - | -
(2S,3S)-3-Hydroxy-2-methylbutanoyl-CoA hydro-liase | 2-methyl-3-hydroxy-butyryl-CoA ⇌ H2O + Tiglyl-CoA | cytosol | 4.2.1.17 | - | -
(S)-3-Hydroxyisobutyryl-CoA hydro-lyase | H2O + Methacrylyl-CoA ⇌ (S)-3-Hydroxyisobutyryl-CoA | cytosol | 4.2.1.17 | - | -